One subsystem of EMBL GEMs Geothrix fermentans DSM 14018, a genome-scale metabolic model of Geothrix fermentans DSM 14018: 12 reactions and 5 genes.
The model file names no subsystems; reactions are grouped by the subsystem or pathway that their identifiers have in BiGG, VMH, KEGG or MetaCyc, so a group may be only a fragment of its pathway.

reaction | equation | compartment | EC | gene rule | PMID
Murein D,D-carboxypeptidase (murein5p3p) (periplasm) | H2O + Two linked disacharide pentapeptide and tripeptide murein units (uncrosslinked, middle of chain) -> D-Alanine + Two linked disacharide tetrapeptide and tripeptide murein units (uncrosslinked, middle of chain) | periplasm | 3.4.16.4 | WP_026852640.1 | -
Murein polymerizing transglycosylase | 2 Undecaprenyl-diphospho-N-acetylmuramoyl-(N-acetylglucosamine)-L-ala-D-glu-meso-2,6-diaminopimeloyl-D-ala-D-ala [cytosol] -> 2 H+ [cytosol] + 2 Undecaprenyl diphosphate [cytosol] + Two linked disacharide pentapeptide murein units (uncrosslinked, middle of chain) [periplasm] | several | - | WP_026853584.1 or WP_052572078.1 | -
Murein crosslinking transpeptidase 1A:(A2pm->D-ala) (periplasm) | Two linked disacharide pentapeptide murein units (uncrosslinked, middle of chain) -> D-Alanine + Two disacharide linked murein units, pentapeptide crosslinked tetrapeptide (A2pm->D-ala) (middle of chain) | periplasm | - | WP_026853352.1 | -
Murein D,D-carboxypeptidase (murein5px4p) (periplasm) | H2O + Two disacharide linked murein units, pentapeptide crosslinked tetrapeptide (A2pm->D-ala) (middle of chain) -> D-Alanine + Two disacharide linked murein units, tetrapeptide corsslinked tetrapeptide (A2pm->D-ala) (middle of chain) | periplasm | 3.4.16.4 | WP_026852640.1 | -
Murein L,D-carboxypeptidase (murein5px4p) (periplasm) | H2O + Two disacharide linked murein units, pentapeptide crosslinked tetrapeptide (A2pm->D-ala) (middle of chain) -> D-Alanyl-D-alanine + Two disacharide linked murein units, tripeptide crosslinked tetrapeptide (A2pm->D-ala) (middle of chain) | periplasm | 3.4.17.13 | - | -
Murein crosslinking transpeptidase 1B:(A2pm->A2pm) (periplasm) | Two linked disacharide pentapeptide murein units (uncrosslinked, middle of chain) -> D-Alanyl-D-alanine + Two disacharide linked murein units, pentapeptide corsslinked tripeptide (A2pm->A2pm) (middle of chain) | periplasm | - | WP_026853352.1 | -
Murein L,D-carboxypeptidase (murein5px3p) (periplasm) | H2O + Two disacharide linked murein units, pentapeptide corsslinked tripeptide (A2pm->A2pm) (middle of chain) -> D-Alanyl-D-alanine + Two disacharide linked murein units, tripeptide crosslinked tripeptide (A2pm->A2pm) (middle of chain) | periplasm | 3.4.17.13 | - | -
Murein D,D-carboxypeptidase (murein5p5p) (periplasm) | H2O + Two linked disacharide pentapeptide murein units (uncrosslinked, middle of chain) -> D-Alanine + Two linked disacharide pentapeptide and tetrapeptide murein units (uncrosslinked, middle of chain) | periplasm | 3.4.16.4 | WP_026852640.1 | -
Murein D,D-carboxypeptidase (murein5p4p) (periplasm) | H2O + Two linked disacharide pentapeptide and tetrapeptide murein units (uncrosslinked, middle of chain) -> D-Alanine + Two linked disacharide tetrapeptide murein units (uncrosslinked, middle of chain) | periplasm | 3.4.16.4 | WP_026852640.1 | -
Murein polymerizing transglycosylase 2 (three linked units) | Undecaprenyl-diphospho-N-acetylmuramoyl-(N-acetylglucosamine)-L-ala-D-glu-meso-2,6-diaminopimeloyl-D-ala-D-ala [cytosol] + Two linked disacharide pentapeptide murein units (uncrosslinked, middle of chain) [periplasm] -> H+ [cytosol] + Undecaprenyl diphosphate [cytosol] + Three linked disacharide pentapeptide murein units (uncrosslinked, middle of chain) [periplasm] | several | - | WP_026853809.1 | -
Murein crosslinking transpeptidase 1A:(A2pm->D-ala) (periplasm) | Three linked disacharide pentapeptide murein units (uncrosslinked, middle of chain) -> 2 D-Alanine + Three disacharide linked murein units (pentapeptide crosslinked tetrapeptide (A2pm->D-ala) tetrapeptide corsslinked tetrapeptide (A2pm->D-ala)) (middle of chain) | periplasm | - | WP_026853352.1 | -
Murein D,D-carboxypeptidase (murein5px4px4p) (periplasm) | H2O + Three disacharide linked murein units (pentapeptide crosslinked tetrapeptide (A2pm->D-ala) tetrapeptide corsslinked tetrapeptide (A2pm->D-ala)) (middle of chain) -> D-Alanine + Three disacharide linked murein units (tetrapeptide crosslinked tetrapeptide (A2pm->D-ala) & tetrapeptide corsslinked tetrapeptide (A2pm->D-ala)) (middle of chain) | periplasm | 3.4.16.4 | WP_026852640.1 | -

Subsystem: Murein Biosynthesis